Pathway: Cationic antimicrobial peptide (CAMP) resistance - Ideonella dechloratans
KEGG pathway idc01503
Organism: Ideonella dechloratans (Prokaryotes > Bacteria > Betaproteobacteria > Ideonella)
Projected from a reference pathway through KEGG orthologs, so not all of it need apply to this organism.
Class: Human Diseases > Drug resistance: antimicrobial

Cationic antimicrobial peptides (CAMPs) play an important role in host defense against microbial infection and are key components of the innate immune response. These are found among all classes of life ranging from prokaryotes to humans. In addition to the natural peptides, thousands of synthetic variants have been produced. CAMPs weaken the integrity of the bacterial inner and outer membranes and subsequently kill bacterial cells. On the other hand, bacteria have developed a number of mechanisms against CAMPs. These resistance mechanisms include decreased affinity to CAMPs by substitution of anionic cell surface constituents with cationic molecules; biosynthesis and crosslinking of cell envelope components; external trapping mechanisms that bind or neutralize the CAMPs by direct secretion of proteins, or the release of CAMPs binding molecules from the host cell surface; membrane efflux pumps; and production of peptidases.

## Interactions and regulation (reference wiring, genes placed by orthology)
- LRM40_19130 [cpxR] induces expression of LRM40_11725 [amiABC], LRM40_01635 [degP]/LRM40_05460 [degP], LRM40_17715 [dsbA] and LRM40_10045 [PPIA]/LRM40_10465 [PPIA].
- LRM40_04780 [acrA]/LRM40_10140 [acrA] binds LRM40_04785 [acrB].
- The complex of LRM40_04780 [acrA]/LRM40_10140 [acrA] + LRM40_04785 [acrB] binds LRM40_07445 [tolC]/LRM40_08175 [tolC].
- lpxA activates KDO2-lipid A.

## Genes
- LRM40_19130: response regulator transcription factor [K07662]
- LRM40_11725: N-acetylmuramoyl-L-alanine amidase [K01448; EC 3.5.1.28]
- LRM40_01635: Do family serine endopeptidase [K04771; EC 3.4.21.107]
- LRM40_05460: DegQ family serine endoprotease [K04771; EC 3.4.21.107]
- LRM40_17715: thiol:disulfide interchange protein DsbA/DsbL [K03673; EC 1.8.4.15]
- LRM40_10045: peptidylprolyl isomerase [K03767; EC 5.2.1.8]
- LRM40_10465: peptidyl-prolyl cis-trans isomerase [K03767; EC 5.2.1.8]
- LRM40_04780: efflux RND transporter periplasmic adaptor subunit [K03585]
- LRM40_10140: efflux RND transporter periplasmic adaptor subunit [K03585]
- LRM40_04785: efflux RND transporter permease subunit [K18138]
- LRM40_07445: TolC family protein [K12340]
- LRM40_08175: TolC family outer membrane protein [K12340]
- lpxA (LRM40_10965): acyl-ACP--UDP-N-acetylglucosamine O-acyltransferase [K00677; EC 2.3.1.129]
- mprF (LRM40_14440): bifunctional lysylphosphatidylglycerol flippase/synthetase MprF [K14205; EC 2.3.2.3]
